# H60al
Organism: Rattus norvegicus (translated from human by orthology)
Evidence: text mining, prediction, high-throughput screens or automatic expansion of pathway diagrams; not curated as such by hand
Identifier: M0RCY4

Text-mined or predicted regulation:
E2f4 regulates transcription of H60al [HTRIdb, PAZAR, DoRothEA confidence D; PMID 17531812]
Transcription factors without a cited paper, each regulates transcription of H60al: A0A8I5ZMQ8, Egr1, Ets1, Tfap2c [PAZAR, DoRothEA confidence D]; Atf4 [JASPAR, ReMap, DoRothEA confidence C]; Foxa1 [HOCOMOCO, JASPAR, PAZAR, DoRothEA confidence C]